KBase model GCF_001189535.1: Reactions with no subsystem (part 1 of 2)
Organism: Arsenicicoccus sp. oral taxon 190
198 reactions and 199 genes.

reaction | equation | compartment | EC | gene rule | PMID
rxn05250_c0: FACOAL160(ISO) | ATP + CoA + fa6 => PPi + AMP + fa6coa | cytosol | 6.2.1.3 | ADJ73_RS10055 and ADJ73_RS13515 and ADJ73_RS00895 and ADJ73_RS02190 and ADJ73_RS10470 and ADJ73_RS06495 and ADJ73_RS05935 | -
rxn10219_c0: isohexadecanoyl-1-acylglycerol-3-phosphate O-acyltransferase | fa6coa + 1-isohexadecanoyl-sn-glycerol 3-phosphate => CoA + H+ + 1,2-diisohexadecanoyl-sn-glycerol 3-phosphate | cytosol | 2.3.1.51 | ADJ73_RS02680 and ADJ73_RS09770 and ADJ73_RS15070 | -
rxn10225_c0: isohexadecanoyl-phosphatidate cytidylyltransferase | CTP + 1,2-diisohexadecanoyl-sn-glycerol 3-phosphate <=> PPi + H+ + CDP-1,2-diisohexadecanoylglycerol | cytosol | 2.7.7.41 | ADJ73_RS14765 | -
rxn10264_c0: isohexadecanoyl-CDPdiacylglycerol:sn-glycerol-3-phosphate 3-phosphatidyltransferase | Glycerol-3-phosphate + CDP-1,2-diisohexadecanoylglycerol <=> CMP + Diisohexadecanoylphosphatidylglycerophosphate | cytosol | 2.7.8.5 | ADJ73_RS14595 and ADJ73_RS12130 and ADJ73_RS11780 | -
rxn05456_c0: 14-methyl-pentadecanoyl-ACP:[acyl-carrier-protein] transferase | CoA + 2 H+ + 14-methyl-pentadecanoyl-ACP <=> fa6coa + ACP | cytosol | 2.3.1.0 | ADJ73_RS14065 | -
rxn05457_c0: [Acyl-carrier-protein] acetyltransferase | CoA + Myristoyl-ACP <=> Myristoyl-CoA + ACP | cytosol | - | ADJ73_RS14065 | -
rxn10212_c0: myristoyl-1-acylglycerol-3-phosphate O-acyltransferase | H+ + Myristoyl-CoA + 1-tetradecanoyl-sn-glycerol 3-phosphate => CoA + 1,2-ditetradecanoyl-sn-glycerol 3-phosphate | cytosol | 2.3.1.51 | ADJ73_RS02680 and ADJ73_RS09770 and ADJ73_RS15070 | -
rxn05459_c0: stearyl-ACP:[acyl-carrier-protein] transferase | CoA + H+ + Octodecanoyl-ACP <=> strcoa + ACP | cytosol | 2.3.1.3 | ADJ73_RS14065 | -
rxn10213_c0: stearoyl-1-acylglycerol-3-phosphate O-acyltransferase | H+ + strcoa + 1-octadecanoyl-sn-glycerol 3-phosphate => CoA + 1,2-dioctadecanoyl-sn-glycerol 3-phosphate | cytosol | 2.3.1.51 | ADJ73_RS02680 and ADJ73_RS09770 and ADJ73_RS15070 | -
rxn05453_c0: 13-methyl-tetra-decanoyl-ACP:[acyl-carrier-protein] transferase | CoA + 2 H+ + 13-methyl-tetra-decanoyl-ACP <=> fa3coa + ACP | cytosol | 2.3.1.0 | ADJ73_RS14065 | -
rxn10217_c0: isopentadecanoyl-1-acylglycerol-3-phosphate O-acyltransferase | fa3coa + 1-isopentadecanoyl-sn-glycerol 3-phosphate => CoA + H+ + 1,2-diisopentadecanoyl-sn-glycerol 3-phosphate | cytosol | 2.3.1.51 | ADJ73_RS02680 and ADJ73_RS09770 and ADJ73_RS15070 | -
rxn10223_c0: isopentadecanoyl-phosphatidate cytidylyltransferase | CTP + 1,2-diisopentadecanoyl-sn-glycerol 3-phosphate <=> PPi + H+ + CDP-1,2-diisopentadecanoylglycerol | cytosol | 2.7.7.41 | ADJ73_RS14765 | -
rxn10262_c0: isopentadecanoyl-CDPdiacylglycerol:sn-glycerol-3-phosphate 3-phosphatidyltransferase | Glycerol-3-phosphate + CDP-1,2-diisopentadecanoylglycerol <=> CMP + Diisopentadecanoylphosphatidylglycerophosphate | cytosol | 2.7.8.5 | ADJ73_RS14595 and ADJ73_RS12130 and ADJ73_RS11780 | -
rxn05358_c0: 2-methylbutanoyl-CoA:[acyl-carrier-protein] transferase | 2-Methylbutyryl-CoA + ACP <=> CoA + H+ + 2-methylbutyryl-ACP | cytosol | 2.3.1.0 | ADJ73_RS14065 | -
rxn05359_c0: 4-methyl-3-oxo-hexanoyl-ACP:malonyl-[acyl-carrier-protein] C-acyltransferase (decarboxylating) | Malonyl-acyl-carrierprotein- + 2-methylbutyryl-ACP => CO2 + ACP + 4-methyl-3-oxo-hexanoyl-ACP | cytosol | 2.3.1.0 | ADJ73_RS14070 and ADJ73_RS14080 and ADJ73_RS02275 | -
rxn05408_c0: 2-methylpropionyl-CoA:[acyl-carrier-protein] transferase | Isobutyryl-CoA + ACP <=> CoA + H+ + isobutyryl-ACP | cytosol | 2.3.1.0 | ADJ73_RS14065 | -
rxn05409_c0: 2-methylpropionyl-ACP:malonyl-[acyl-carrier-protein] C-acyltransferase (decarboxylating) | Malonyl-acyl-carrierprotein- + isobutyryl-ACP => CO2 + ACP + 4-methyl-3-oxo-pentanoyl-ACP | cytosol | 2.3.1.0 | ADJ73_RS14070 and ADJ73_RS14080 and ADJ73_RS02275 | -
rxn05452_c0: 14-methyl-hexa-decanoyl-ACP:[acyl-carrier-protein] transferase | CoA + 2 H+ + 14-methyl-hexa-decanoyl-ACP <=> fa12coa + ACP | cytosol | 2.3.1.0 | ADJ73_RS14065 | -
rxn10215_c0: anteisoheptadecanoyl-1-acylglycerol-3-phosphate O-acyltransferase | fa12coa + 1-anteisoheptadecanoyl-sn-glycerol 3-phosphate => CoA + H+ + 1,2-dianteisoheptadecanoyl-sn-glycerol 3-phosphate | cytosol | 2.3.1.51 | ADJ73_RS02680 and ADJ73_RS09770 and ADJ73_RS15070 | -
rxn10221_c0: anteisoheptadecanoyl-phosphatidate cytidylyltransferase | CTP + 1,2-dianteisoheptadecanoyl-sn-glycerol 3-phosphate <=> PPi + H+ + CDP-1,2-dianteisoheptadecanoylglycerol | cytosol | 2.7.7.41 | ADJ73_RS14765 | -
rxn10260_c0: anteisoheptadecanoyl-CDPdiacylglycerol:sn-glycerol-3-phosphate 3-phosphatidyltransferase | Glycerol-3-phosphate + CDP-1,2-dianteisoheptadecanoylglycerol <=> CMP + Dianteisoheptadecanoylphosphatidylglycerophosphate | cytosol | 2.7.8.5 | ADJ73_RS14595 and ADJ73_RS11780 and ADJ73_RS12130 | -
rxn10266_c0: anteisoheptadecanoyl-Phosphatidylglycerophosphate phosphohydrolase | H2O + Dianteisoheptadecanoylphosphatidylglycerophosphate => Phosphate + H+ + Dianteisoheptadecanoylphosphatidylglycerol | cytosol | 3.1.3.27 | - | -
rxn10338_c0: anteisoheptadecanoyl-cardiolipin synthase | 2 Dianteisoheptadecanoylphosphatidylglycerol <=> Glycerol + Anteisoheptadecanoylcardiolipin (B. subtilis) | cytosol | - | ADJ73_RS01890 | -
rxn10336_c0: stearoyl-cardiolipin synthase | 2 Phosphatidylglycerol dioctadecanoyl <=> Glycerol + Stearoylcardiolipin (B. subtilis) | cytosol | - | ADJ73_RS01890 | -
rxn10337_c0: isoheptadecanoyl-cardiolipin synthase | 2 Diisoheptadecanoylphosphatidylglycerol <=> Glycerol + Isoheptadecanoylcardiolipin (B. subtilis) | cytosol | - | ADJ73_RS01890 | -
rxn10335_c0: myristoyl-cardiolipin synthase | 2 Phosphatidylglycerol ditetradecanoyl <=> Glycerol + Myristoylcardiolipin (B. subtilis) | cytosol | - | ADJ73_RS01890 | -
rxn10342_c0: isohexadecanoyl-cardiolipin synthase | 2 Diisohexadecanoylphosphatidylglycerol <=> Glycerol + Isohexadecanoylcardiolipin (B. subtilis) | cytosol | - | ADJ73_RS01890 | -
rxn10340_c0: isopentadecanoyl-cardiolipin synthase | 2 Diisopentadecanoylphosphatidylglycerol <=> Glycerol + Isopentadecanoylcardiolipin (B. subtilis) | cytosol | - | ADJ73_RS01890 | -
rxn10334_c0: palmitoyl-cardiolipin synthase | 2 Phosphatidylglycerol dihexadecanoyl <=> Glycerol + Palmitoylcardiolipin (B. subtilis) | cytosol | - | ADJ73_RS01890 | -
rxn10339_c0: isotetradecanoyl-cardiolipin synthase | 2 Diisotetradecanoylphosphatidylglycerol <=> Glycerol + Isotetradecanoylcardiolipin (B. subtilis) | cytosol | - | ADJ73_RS01890 | -
rxn10341_c0: anteisopentadecanoyl-cardiolipin synthase | 2 Dianteisopentadecanoylphosphatidylglycerol <=> Glycerol + Anteisopentadecanoylcardiolipin (B. subtilis) | cytosol | - | ADJ73_RS01890 | -
bio1_biomass: GramNegativeBiomass auto biomass | 35.5403 H2O + 40.1102 ATP + 0.00309647 NAD + 0.00309647 NADP + 0.00309647 CoA + 0.00309647 FAD + 0.00309647 Pyridoxal phosphate + 0.00309647 S-Adenosyl-L-methionine + 0.219088 L-Glutamate + 0.00309647 Heme + 0.00309647 Mn2+ + 0.50987 Glycine + 0.00309647 Zn2+ + 0.427934 L-Alanine + 0.135407 GTP + 0.285438 L-Lysine + 0.200831 L-Aspartate + 0.00309647 GSH + 0.00309647 Sulfate + 0.246697 L-Arginine + 0.0841036 CTP + 0.219088 L-Glutamine + 0.179456 L-Serine + 0.00309647 TPP + 0.00309647 Cu2+ + 0.127801 L-Methionine + 0.0908319 UTP + 0.00309647 Ca2+ + 0.0472019 L-Tryptophan + 0.154519 L-Phenylalanine + 0.120677 L-Tyrosine + 0.0761465 L-Cysteine + 0.00309647 Tetrahydrofolate + 0.00309647 Cl- + 0.375389 L-Leucine + 0.00874523 dATP + 0.00309647 Putrescine + 0.0792636 L-Histidine + 0.184355 L-Proline + 0.200831 L-Asparagine + 0.00309647 Co2+ + 0.352233 L-Valine + 0.211073 L-Threonine + 0.00309647 Calomide + 0.00309647 10-Formyltetrahydrofolate + 0.00309647 K+ + 0.00309647 Riboflavin + 0.0232886 dGTP + 0.00309647 Mg + 0.00309647 Spermidine + 0.241799 L-Isoleucine + 0.00309647 5-Methyltetrahydrofolate + 0.0232886 dCTP + 0.00874523 TTP + 0.00309647 Siroheme + 0.0250106 Bactoprenyl diphosphate + 0.00309647 Fe2+ + 0.00309647 fe3 + 0.00309647 ACP + 0.00309647 2-Demethylmenaquinone 8 + 0.0250106 core oligosaccharide lipid A + 0.00309647 Menaquinone 8 + 0.010648 phosphatidylethanolamine dioctadecanoyl + 0.010648 Phosphatidylglycerol dioctadecanoyl + 0.00309647 Ubiquinone-8 + 0.0250106 Peptidoglycan polymer (n subunits) + 0.010648 Diisoheptadecanoylphosphatidylethanolamine + 0.010648 Dianteisoheptadecanoylphosphatidylethanolamine + 0.010648 Diisoheptadecanoylphosphatidylglycerol + 0.010648 Dianteisoheptadecanoylphosphatidylglycerol + 0.010648 Stearoylcardiolipin (B. subtilis) + 0.010648 Isoheptadecanoylcardiolipin (B. subtilis) + 0.010648 Anteisoheptadecanoylcardiolipin (B. subtilis) + Protein biosynthesis + DNA replication + RNA transcription => 40 ADP + 39.9969 Phosphate + 0.484586 PPi + 40 H+ + 0.00309647 Dimethylbenzimidazole + 0.00309647 Cobinamide + Biomass + 0.00309647 apo-ACP + 0.0250106 Peptidoglycan polymer (n-1 subunits) | cytosol | - | - | -
rxn10199_c0: Peptidoglycan subunit synthesis | Undecaprenyl-diphospho-N-acetylmuramoyl--N-acetylglucosamine-L-ala-D-glu-meso-2-6-diaminopimeloyl-D-ala-D-ala + Peptidoglycan polymer (n-1 subunits) <=> Bactoprenyl diphosphate + Peptidoglycan polymer (n subunits) | cytosol | - | ADJ73_RS11685 and ADJ73_RS05360 and ADJ73_RS02565 | -
rxn10227_c0: anteisoheptadecanoyl-CDPdiacylglycerol-serine O-phosphatidyltransferase | L-Serine + CDP-1,2-dianteisoheptadecanoylglycerol => CMP + 2 H+ + Dianteisoheptadecanoylphosphatidylserine | cytosol | 2.7.8.8 | - | -
rxn10233_c0: anteisoheptadecanoyl-phosphatidylserine decarboxylase | 2 H+ + Dianteisoheptadecanoylphosphatidylserine => CO2 + Dianteisoheptadecanoylphosphatidylethanolamine | cytosol | 4.1.1.65 | - | -
rxn10206_c0: anteisoheptadecanoyl-glycerol-3-phosphate O-acyltransferase | Glycerol-3-phosphate + fa12coa => CoA + 1-anteisoheptadecanoyl-sn-glycerol 3-phosphate | cytosol | 2.3.1.15 | - | -
rxn05451_c0: 12-methyl-tetra-decanoyl-ACP:[acyl-carrier-protein] transferase | CoA + 2 H+ + 12-methyl-tetra-decanoyl-ACP <=> fa4coa + ACP | cytosol | 2.3.1.0 | ADJ73_RS14065 | -
rxn10218_c0: anteisopentadecanoyl-1-acylglycerol-3-phosphate O-acyltransferase | fa4coa + 1-anteisopentadecanoyl-sn-glycerol 3-phosphate => CoA + H+ + 1,2-dianteisopentadecanoyl-sn-glycerol 3-phosphate | cytosol | 2.3.1.51 | ADJ73_RS02680 and ADJ73_RS09770 and ADJ73_RS15070 | -
rxn10224_c0: anteisopentadecanoyl-phosphatidate cytidylyltransferase | CTP + 1,2-dianteisopentadecanoyl-sn-glycerol 3-phosphate <=> PPi + H+ + CDP-1,2-dianteisopentadecanoylglycerol | cytosol | 2.7.7.41 | ADJ73_RS14765 | -
rxn10263_c0: anteisopentadecanoyl-CDPdiacylglycerol:sn-glycerol-3-phosphate 3-phosphatidyltransferase | Glycerol-3-phosphate + CDP-1,2-dianteisopentadecanoylglycerol <=> CMP + Dianteisopentadecanoylphosphatidylglycerophosphate | cytosol | 2.7.8.5 | ADJ73_RS14595 and ADJ73_RS12130 and ADJ73_RS11780 | -
rxn05455_c0: 12-methyl-tridecanoyl-ACP:[acyl-carrier-protein] transferase | CoA + 2 H+ + 12-methyl-tridecanoyl-ACP <=> fa1coa + ACP | cytosol | 2.3.1.0 | ADJ73_RS14065 | -
rxn10216_c0: isotetradecanoyl-1-acylglycerol-3-phosphate O-acyltransferase | fa1coa + 1-isotetradecanoyl-sn-glycerol 3-phosphate => CoA + H+ + 1,2-diisotetradecanoyl-sn-glycerol 3-phosphate | cytosol | 2.3.1.51 | ADJ73_RS02680 and ADJ73_RS09770 and ADJ73_RS15070 | -
rxn10222_c0: isotetradecanoyl-phosphatidate cytidylyltransferase | CTP + 1,2-diisotetradecanoyl-sn-glycerol 3-phosphate <=> PPi + H+ + CDP-1,2-diisotetradecanoylglycerol | cytosol | 2.7.7.41 | ADJ73_RS14765 | -
rxn10261_c0: isotetradecanoyl-CDPdiacylglycerol:sn-glycerol-3-phosphate 3-phosphatidyltransferase | Glycerol-3-phosphate + CDP-1,2-diisotetradecanoylglycerol <=> CMP + Diisotetradecanoylphosphatidylglycerophosphate | cytosol | 2.7.8.5 | ADJ73_RS14595 and ADJ73_RS11780 and ADJ73_RS12130 | -
rxn05454_c0: 15-methyl-hexa-decanoyl-ACP:[acyl-carrier-protein] transferase | CoA + 2 H+ + 15-methyl-hexa-decanoyl-ACP <=> fa11coa + ACP | cytosol | 2.3.1.0 | ADJ73_RS14065 | -
rxn10214_c0: isoheptadecanoyl-1-acylglycerol-3-phosphate O-acyltransferase | fa11coa + 1-isoheptadecanoyl-sn-glycerol 3-phosphate => CoA + H+ + 1,2-diisoheptadecanoyl-sn-glycerol 3-phosphate | cytosol | 2.3.1.51 | ADJ73_RS02680 and ADJ73_RS09770 and ADJ73_RS15070 | -
rxn10220_c0: isoheptadecanoyl-phosphatidate cytidylyltransferase | CTP + 1,2-diisoheptadecanoyl-sn-glycerol 3-phosphate <=> PPi + H+ + CDP-1,2-diisoheptadecanoylglycerol | cytosol | 2.7.7.41 | ADJ73_RS14765 | -
rxn10259_c0: isoheptadecanoyl-CDPdiacylglycerol:sn-glycerol-3-phosphate 3-phosphatidyltransferase | Glycerol-3-phosphate + CDP-1,2-diisoheptadecanoylglycerol <=> CMP + Diisoheptadecanoylphosphatidylglycerophosphate | cytosol | 2.7.8.5 | ADJ73_RS14595 and ADJ73_RS12130 and ADJ73_RS11780 | -
rxn10265_c0: isoheptadecanoyl-Phosphatidylglycerophosphate phosphohydrolase | H2O + Diisoheptadecanoylphosphatidylglycerophosphate => Phosphate + H+ + Diisoheptadecanoylphosphatidylglycerol | cytosol | 3.1.3.27 | - | -
rxn10226_c0: isoheptadecanoyl-CDPdiacylglycerol-serine O-phosphatidyltransferase | L-Serine + CDP-1,2-diisoheptadecanoylglycerol => CMP + 2 H+ + Diisoheptadecanoylphosphatidylserine | cytosol | 2.7.8.8 | - | -
rxn10232_c0: isoheptadecanoyl-phosphatidylserine decarboxylase | 2 H+ + Diisoheptadecanoylphosphatidylserine => CO2 + Diisoheptadecanoylphosphatidylethanolamine | cytosol | 4.1.1.65 | - | -
rxn10205_c0: isoheptadecanoyl-glycerol-3-phosphate O-acyltransferase | Glycerol-3-phosphate + fa11coa => CoA + 1-isoheptadecanoyl-sn-glycerol 3-phosphate | cytosol | 2.3.1.15 | - | -
rxn05383_c0: 3-methylbutanoyl-CoA:[acyl-carrier-protein] transferase | Isovaleryl-CoA + ACP <=> CoA + H+ + isovaleryl-ACP | cytosol | 2.3.1.0 | ADJ73_RS14065 | -
rxn05384_c0: 3-methylbutanoyl-ACP:malonyl-[acyl-carrier-protein] C-acyltransferase (decarboxylating) | Malonyl-acyl-carrierprotein- + isovaleryl-ACP => CO2 + ACP + 5-methyl-3-oxo-hexanoyl-ACP | cytosol | 2.3.1.0 | ADJ73_RS14070 and ADJ73_RS14080 and ADJ73_RS02275 | -
rxn05385_c0: 5-methyl-3-oxo-hexanoyl-ACP:NADP+ oxidoreductase | NADPH + H+ + 5-methyl-3-oxo-hexanoyl-ACP <=> NADP + 5-methyl-3-hydroxy-hexanoyl-ACP | cytosol | 1.1.1.0 | ADJ73_RS02155 and ADJ73_RS06415 and ADJ73_RS12905 and ADJ73_RS06075 and ADJ73_RS10855 and ADJ73_RS06430 and ADJ73_RS01460 | -
rxn05386_c0: 5-methyl-3-hydroxy-hexanoyl-ACP hydro-lyase | 5-methyl-3-hydroxy-hexanoyl-ACP => H2O + 5-methyl-trans-hex-2-enoyl-ACP | cytosol | 4.2.1.0 | - | -
rxn05439_c0: 5-methyl-trans-hex-2-enoyl-ACP:NAD+ oxidoreductase (A-specific) | NADH + H+ + 5-methyl-trans-hex-2-enoyl-ACP => NAD + 5-methyl-hexanoyl-ACP | cytosol | 1.3.1.0 | ADJ73_RS12900 | -
rxn05388_c0: 5-methyl-hexanoyl-ACP:malonyl-[acyl-carrier-protein] C-acyltransferase (decarboxylating) | Malonyl-acyl-carrierprotein- + 5-methyl-hexanoyl-ACP => CO2 + ACP + 7-methyl-3-oxo-octanoyl-ACP | cytosol | 2.3.1.0 | ADJ73_RS14070 and ADJ73_RS14080 and ADJ73_RS02275 | -
rxn05389_c0: 7-methyl-3-oxo-octanoyl-ACP:NADP+ oxidoreductase | NADPH + H+ + 7-methyl-3-oxo-octanoyl-ACP <=> NADP + 7-methyl-3-hydroxy-octanoyl-ACP | cytosol | 1.1.1.0 | ADJ73_RS02155 and ADJ73_RS06415 and ADJ73_RS12905 and ADJ73_RS06075 and ADJ73_RS10855 and ADJ73_RS06430 and ADJ73_RS01460 | -
rxn05390_c0: 7-methyl-3-hydroxy-octanoyl-ACP hydro-lyase | 7-methyl-3-hydroxy-octanoyl-ACP => H2O + 7-methyl-trans-oct-2-enoyl-ACP | cytosol | 4.2.1.0 | - | -
rxn05440_c0: 7-methyl-trans-oct-2-enoyl-ACP:NAD+ oxidoreductase (A-specific) | NADH + H+ + 7-methyl-trans-oct-2-enoyl-ACP => NAD + 7-methyl-octanoyl-ACP | cytosol | 1.3.1.0 | ADJ73_RS12900 | -
rxn05392_c0: 7-methyl-octanoyl-ACP:malonyl-[acyl-carrier-protein] C-acyltransferase (decarboxylating) | Malonyl-acyl-carrierprotein- + 7-methyl-octanoyl-ACP => CO2 + ACP + 9-methyl-3-oxo-decanoyl-ACP | cytosol | 2.3.1.0 | ADJ73_RS14070 and ADJ73_RS14080 and ADJ73_RS02275 | -
rxn05393_c0: 9-methyl-3-oxo-decanoyl-ACP:NADP+ oxidoreductase | NADPH + H+ + 9-methyl-3-oxo-decanoyl-ACP <=> NADP + 9-methyl-3-hydroxy-decanoyl-ACP | cytosol | 1.1.1.0 | ADJ73_RS02155 and ADJ73_RS06415 and ADJ73_RS12905 and ADJ73_RS06075 and ADJ73_RS10855 and ADJ73_RS06430 and ADJ73_RS01460 | -
rxn05394_c0: 9-methyl-3-hydroxy-decanoyl-ACP hydro-lyase | 9-methyl-3-hydroxy-decanoyl-ACP => H2O + 9-methyl-trans-dec-2-enoyl-ACP | cytosol | 4.2.1.0 | - | -
rxn05441_c0: 9-methyl-trans-dec-2-enoyl-ACP:NAD+ oxidoreductase (A-specific) | NADH + H+ + 9-methyl-trans-dec-2-enoyl-ACP => NAD + 9-methyl-decanoyl-ACP | cytosol | 1.3.1.0 | ADJ73_RS12900 | -
rxn05396_c0: 9-methyl-decanoyl-ACP:malonyl-[acyl-carrier-protein] C-acyltransferase (decarboxylating) | Malonyl-acyl-carrierprotein- + 9-methyl-decanoyl-ACP => CO2 + ACP + 11-methyl-3-oxo-dodecanoyl-ACP | cytosol | 2.3.1.0 | ADJ73_RS14070 and ADJ73_RS14080 and ADJ73_RS02275 | -
rxn05397_c0: 11-methyl-3-oxo-dodecanoyl-ACP:NADP+ oxidoreductase | NADPH + H+ + 11-methyl-3-oxo-dodecanoyl-ACP <=> NADP + 11-methyl-3-hydroxy-dodecanoyl-ACP | cytosol | 1.1.1.0 | ADJ73_RS02155 and ADJ73_RS06415 and ADJ73_RS12905 and ADJ73_RS06075 and ADJ73_RS10855 and ADJ73_RS06430 and ADJ73_RS01460 | -
rxn05398_c0: 11-methyl-3-hydroxy-dodecanoyl-ACP hydro-lyase | 11-methyl-3-hydroxy-dodecanoyl-ACP => H2O + 11-methyl-trans-dodec-2-enoyl-ACP | cytosol | 4.2.1.0 | - | -
rxn05442_c0: 11-methyl-trans-dodec-2-enoyl-ACP:NAD+ oxidoreductase (A-specific) | NADH + H+ + 11-methyl-trans-dodec-2-enoyl-ACP => NAD + 11-methyl-dodecanoyl-ACP | cytosol | 1.3.1.0 | ADJ73_RS12900 | -
rxn05400_c0: 11-methyl-dodecanoyl-ACP:malonyl-[acyl-carrier-protein] C-acyltransferase (decarboxylating) | Malonyl-acyl-carrierprotein- + 11-methyl-dodecanoyl-ACP => CO2 + ACP + 13-methyl-3-oxo-tetra-decanoyl-ACP | cytosol | 2.3.1.0 | ADJ73_RS14070 and ADJ73_RS14080 and ADJ73_RS02275 | -
rxn05401_c0: 13-methyl-3-oxo-tetra-decanoyl-ACP:NADP+ oxidoreductase | NADPH + H+ + 13-methyl-3-oxo-tetra-decanoyl-ACP <=> NADP + 13-methyl-3-hydroxy-tetra-decanoyl-ACP | cytosol | 1.1.1.0 | ADJ73_RS02155 and ADJ73_RS06415 and ADJ73_RS12905 and ADJ73_RS06075 and ADJ73_RS10855 and ADJ73_RS06430 and ADJ73_RS01460 | -
rxn05402_c0: 13-methyl-3-hydroxy-tetra-decanoyl-ACP hydro-lyase | 13-methyl-3-hydroxy-tetra-decanoyl-ACP => H2O + 13-methyl-trans-tetra-dec-2-enoyl-ACP | cytosol | 4.2.1.0 | - | -
rxn05443_c0: 13-methyl-trans-tetra-dec-2-enoyl-ACP:NAD+ oxidoreductase (A-specific) | NADH + H+ + 13-methyl-trans-tetra-dec-2-enoyl-ACP => NAD + 13-methyl-tetra-decanoyl-ACP | cytosol | 1.3.1.0 | ADJ73_RS12900 | -
rxn05404_c0: 13-methyl-tetra-decanoyl-ACP:malonyl-[acyl-carrier-protein] C-acyltransferase (decarboxylating) | Malonyl-acyl-carrierprotein- + 13-methyl-tetra-decanoyl-ACP => CO2 + ACP + 15-methyl-3-oxo-hexa-decanoyl-ACP | cytosol | 2.3.1.0 | ADJ73_RS14070 and ADJ73_RS14080 and ADJ73_RS02275 | -
rxn05405_c0: 15-methyl-3-oxo-hexa-decanoyl-ACP:NADP+ oxidoreductase | NADPH + H+ + 15-methyl-3-oxo-hexa-decanoyl-ACP <=> NADP + 15-methyl-3-hydroxy-hexa-decanoyl-ACP | cytosol | 1.1.1.0 | ADJ73_RS02155 and ADJ73_RS06415 and ADJ73_RS12905 and ADJ73_RS06075 and ADJ73_RS10855 and ADJ73_RS06430 and ADJ73_RS01460 | -
rxn05406_c0: 15-methyl-3-hydroxy-hexa-decanoyl-ACP hydro-lyase | 15-methyl-3-hydroxy-hexa-decanoyl-ACP => H2O + 15-methyl-trans-hexa-dec-2-enoyl-ACP | cytosol | 4.2.1.0 | - | -
rxn05444_c0: 15-methyl-trans-hexa-dec-2-enoyl-ACP:NAD+ oxidoreductase (A-specific) | NADH + H+ + 15-methyl-trans-hexa-dec-2-enoyl-ACP => NAD + 15-methyl-hexa-decanoyl-ACP | cytosol | 1.3.1.0 | ADJ73_RS12900 | -
rxn05410_c0: 4-methyl-3-oxo-pentanoyl-ACP:NADP+ oxidoreductase | NADPH + H+ + 4-methyl-3-oxo-pentanoyl-ACP <=> NADP + 4-methyl-3-hydroxy-pentanoyl-ACP | cytosol | 1.1.1.0 | ADJ73_RS02155 and ADJ73_RS06415 and ADJ73_RS12905 and ADJ73_RS06075 and ADJ73_RS10855 and ADJ73_RS06430 and ADJ73_RS01460 | -
rxn05360_c0: 4-methyl-3-oxo-hexanoyl-ACP:NADP+ oxidoreductase | NADPH + H+ + 4-methyl-3-oxo-hexanoyl-ACP <=> NADP + 4-methyl-3-hydroxy-hexanoyl-ACP | cytosol | 1.1.1.0 | ADJ73_RS02155 and ADJ73_RS06415 and ADJ73_RS12905 and ADJ73_RS06075 and ADJ73_RS10855 and ADJ73_RS06430 and ADJ73_RS01460 | -
rxn05361_c0: 4-methyl-3-hydroxy-hexanoyl-ACP hydro-lyase | 4-methyl-3-hydroxy-hexanoyl-ACP => H2O + 4-methyl-trans-hex-2-enoyl-ACP | cytosol | 4.2.1.0 | - | -
rxn05433_c0: 4-methyl-trans-hex-2-enoyl-ACP:NAD+ oxidoreductase (A-specific) | NADH + H+ + 4-methyl-trans-hex-2-enoyl-ACP => NAD + 4-methyl-hexanoyl-ACP | cytosol | 1.3.1.0 | ADJ73_RS12900 | -
rxn05363_c0: 4-methyl-hexanoyl-ACP:malonyl-[acyl-carrier-protein] C-acyltransferase (decarboxylating) | Malonyl-acyl-carrierprotein- + 4-methyl-hexanoyl-ACP => CO2 + ACP + 6-methyl-3-oxo-octanoyl-ACP | cytosol | 2.3.1.0 | ADJ73_RS14070 and ADJ73_RS14080 and ADJ73_RS02275 | -
rxn05364_c0: 6-methyl-3-oxo-octanoyl-ACP:NADP+ oxidoreductase | NADPH + H+ + 6-methyl-3-oxo-octanoyl-ACP <=> NADP + 6-methyl-3-hydroxy-octanoyl-ACP | cytosol | 1.1.1.0 | ADJ73_RS02155 and ADJ73_RS06415 and ADJ73_RS12905 and ADJ73_RS06075 and ADJ73_RS10855 and ADJ73_RS06430 and ADJ73_RS01460 | -
rxn05365_c0: 6-methyl-3-hydroxy-octanoyl-ACP hydro-lyase | 6-methyl-3-hydroxy-octanoyl-ACP => H2O + 6-methyl-trans-oct-2-enoyl-ACP | cytosol | 4.2.1.0 | - | -
rxn05434_c0: 6-methyl-trans-oct-2-enoyl-ACP:NAD+ oxidoreductase (A-specific) | NADH + H+ + 6-methyl-trans-oct-2-enoyl-ACP => NAD + 6-methyl-octanoyl-ACP | cytosol | 1.3.1.0 | ADJ73_RS12900 | -
rxn05367_c0: 6-methyl-octanoyl-ACP:malonyl-[acyl-carrier-protein] C-acyltransferase (decarboxylating) | Malonyl-acyl-carrierprotein- + 6-methyl-octanoyl-ACP => CO2 + ACP + 8-methyl-3-oxo-decanoyl-ACP | cytosol | 2.3.1.0 | ADJ73_RS14070 and ADJ73_RS14080 and ADJ73_RS02275 | -
rxn05368_c0: 8-methyl-3-oxo-decanoyl-ACP:NADP+ oxidoreductase | NADPH + H+ + 8-methyl-3-oxo-decanoyl-ACP <=> NADP + 8-methyl-3-hydroxy-decanoyl-ACP | cytosol | 1.1.1.0 | ADJ73_RS02155 and ADJ73_RS06415 and ADJ73_RS12905 and ADJ73_RS06075 and ADJ73_RS10855 and ADJ73_RS06430 and ADJ73_RS01460 | -
rxn05369_c0: 8-methyl-3-hydroxy-decanoyl-ACP hydro-lyase | 8-methyl-3-hydroxy-decanoyl-ACP => H2O + 8-methyl-trans-dec-2-enoyl-ACP | cytosol | 4.2.1.0 | - | -
rxn05435_c0: 8-methyl-trans-dec-2-enoyl-ACP:NAD+ oxidoreductase (A-specific) | NADH + H+ + 8-methyl-trans-dec-2-enoyl-ACP => NAD + 8-methyl-decanoyl-ACP | cytosol | 1.3.1.0 | ADJ73_RS12900 | -
rxn05371_c0: 8-methyl-decanoyl-ACP:malonyl-[acyl-carrier-protein] C-acyltransferase (decarboxylating) | Malonyl-acyl-carrierprotein- + 8-methyl-decanoyl-ACP => CO2 + ACP + 10-methyl-3-oxo-dodecanoyl-ACP | cytosol | 2.3.1.0 | ADJ73_RS14070 and ADJ73_RS14080 and ADJ73_RS02275 | -
rxn05372_c0: 10-methyl-3-oxo-dodecanoyl-ACP:NADP+ oxidoreductase | NADPH + H+ + 10-methyl-3-oxo-dodecanoyl-ACP <=> NADP + 10-methyl-3-hydroxy-dodecanoyl-ACP | cytosol | 1.1.1.0 | ADJ73_RS02155 and ADJ73_RS06415 and ADJ73_RS12905 and ADJ73_RS06075 and ADJ73_RS10855 and ADJ73_RS06430 and ADJ73_RS01460 | -
rxn05373_c0: 10-methyl-3-hydroxy-dodecanoyl-ACP hydro-lyase | 10-methyl-3-hydroxy-dodecanoyl-ACP => H2O + 10-methyl-trans-dodec-2-enoyl-ACP | cytosol | 4.2.1.0 | - | -
rxn05436_c0: 10-methyl-trans-dodec-2-enoyl-ACP:NAD+ oxidoreductase (A-specific) | NADH + H+ + 10-methyl-trans-dodec-2-enoyl-ACP => NAD + 10-methyl-dodecanoyl-ACP | cytosol | 1.3.1.0 | ADJ73_RS12900 | -
rxn05375_c0: 10-methyl-dodecanoyl-ACP:malonyl-[acyl-carrier-protein] C-acyltransferase (decarboxylating) | Malonyl-acyl-carrierprotein- + 10-methyl-dodecanoyl-ACP => CO2 + ACP + 12-methyl-3-oxo-tetra-decanoyl-ACP | cytosol | 2.3.1.0 | ADJ73_RS14070 and ADJ73_RS14080 and ADJ73_RS02275 | -
rxn05376_c0: 12-methyl-3-oxo-tetra-decanoyl-ACP:NADP+ oxidoreductase | NADPH + H+ + 12-methyl-3-oxo-tetra-decanoyl-ACP <=> NADP + 12-methyl-3-hydroxy-tetra-decanoyl-ACP | cytosol | 1.1.1.0 | ADJ73_RS02155 and ADJ73_RS06415 and ADJ73_RS12905 and ADJ73_RS06075 and ADJ73_RS10855 and ADJ73_RS06430 and ADJ73_RS01460 | -
rxn05377_c0: 12-methyl-3-hydroxy-tetra-decanoyl-ACP hydro-lyase | 12-methyl-3-hydroxy-tetra-decanoyl-ACP => H2O + 12-methyl-trans-tetra-dec-2-enoyl-ACP | cytosol | 4.2.1.0 | - | -
rxn05437_c0: 12-methyl-trans-tetra-dec-2-enoyl-ACP:NAD+ oxidoreductase (A-specific) | NADH + H+ + 12-methyl-trans-tetra-dec-2-enoyl-ACP => NAD + 12-methyl-tetra-decanoyl-ACP | cytosol | 1.3.1.0 | ADJ73_RS12900 | -